Rgs16
Organism: Mus musculus (translated from human by orthology)
Identifier: P97428
Protein name: Regulator of G protein signaling 16

Regulation collected from pathway and interaction resources:
- Egfr (Epidermal growth factor receptor) activates Rgs16 [BEL-Large-Corpus, CancerCellMap, HPRD, HPRD-phos, NetPath, PhosphoPoint, PhosphoSite, RLIMS-P, SIGNOR, SPIKE, Wang, dbPTM, iPTMnet, phosphoELM; PMID 11602604, 12588871, 15212693]
- Lyn (Tyrosine-protein kinase Lyn) activates Rgs16 [BEL-Large-Corpus, HPRD, HPRD-phos, PhosphoPoint, PhosphoSite, SIGNOR, Wang, iPTMnet, phosphoELM; PMID 11602604, 12588871, 15212693]
- Csk (Tyrosine-protein kinase CSK) acts on Rgs16 [HINT, HPRD, HPRD-phos, PhosphoPoint, PhosphoSite, iPTMnet, phosphoELM; PMID 11602604, 12588871]
- Src (Proto-oncogene tyrosine-protein kinase Src) activates Rgs16 [HPRD, HPRD-phos, PhosphoPoint, PhosphoSite, SIGNOR, Wang, iPTMnet, phosphoELM; PMID 11602604, 12588871]
- Tp53 (Cellular tumor antigen p53) activates Rgs16 [SPIKE; PMID 9223279]
- Signalling regulators without a cited paper, each activates Rgs16: Gab2 [Cui2007, Wang]
- Foxp3 (Forkhead box protein P3) regulates transcription of Rgs16 [HTRIdb; PMID 20554955]
- Stat5a (Signal transducer and activator of transcription 5A) induces transcription of Rgs16 [TFactS; PMID 16293640]
- Stat5b (Signal transducer and activator of transcription 5B) induces transcription of Rgs16 [TFactS; PMID 16293640]
- Yy1 (Transcriptional repressor protein YY1) represses transcription of Rgs16 [TFactS; PMID 18046543]
- Phosphorylation at Tyr167 by Src [SIGNOR; PMID 12588871]; Egfr [SIGNOR; PMID 12588871]; Lyn [SIGNOR; PMID 12588871]
- Phosphorylation at Tyr176 by Src [SIGNOR; PMID 12588871]; Egfr [SIGNOR; PMID 11602604]
- Binding partners, no direction known: Gde1 [HPRD, Lit-BM-17; PMID 10760272]; Gnai1 [HINT, HPRD; PMID 10878019, 18434541]; Gnai3 [BioGRID, HINT, HPRD; PMID 10072511, 9079700]; Gnao1 [HINT, HPRD; PMID 15215290, 9079700, 9271201]; Gnat1 [HINT, HPRD; PMID 10878019, 8917514]